Fatty acid biosynthesis in Galbula dea

Class: Lipid metabolism. Proteins placed by automatic annotation (unreviewed entries).

Member: [acyl-carrier-protein] S-malonyltransferase (EC 2.3.1.39). Genes: Aft91 (GALDEA_R00453, A0A7K9SFY1), Mcat (GALDEA_R04596, A0A7K9SG70)
  holo-[ACP] + malonyl-CoA = malonyl-[ACP] + CoA [RHEA:41792]
Member: very-long-chain (3R)-3-hydroxyacyl-CoA dehydratase (EC 4.2.1.134). Genes: Hacd3 (GALDEA_R03028, A0A7K9SEJ7), Hacd4 (GALDEA_R02608, A0A7K9SWD0), Hacd2 (GALDEA_R08195, A0A7K9T331), Hacd1 (GALDEA_R03629, A0A7K9T8F9)
  a very-long-chain (3R)-3-hydroxyacyl-CoA = a very-long-chain (2E)-enoyl-CoA + H2O [RHEA:45812]
  (3R)-hydroxyhexadecanoyl-CoA = (2E)-hexadecenoyl-CoA + H2O [RHEA:39159]
